Organism: Brevundimonas variabilis. Proteins placed by automatic annotation (unreviewed entries).

Sub-pathway: glycine from L-serine
Step 1 of 1: glycine hydroxymethyltransferase (EC 2.1.2.1). Genes: glyA (GGR13_001082, A0A7W9FFF0)
  (6R)-5,10-methylene-5,6,7,8-tetrahydrofolate + glycine + H2O = (6S)-5,6,7,8-tetrahydrofolate + L-serine [RHEA:15481]

Pathway: glycine biosynthesis (amino-acid biosynthesis) in Brevundimonas variabilis.
